Lysine degradation - Priestia filamentosa
KEGG pathway beo00310
Organism: Priestia filamentosa (Prokaryotes > Bacteria > Bacilli > Priestia)
Genes are placed on KEGG's reference pathway by orthology. The organism may not use every step.
Class: Metabolism > Amino acid metabolism

Reactions:
- 5-Aminopentanoate <=> 5-Oxopentanoate. 5-Aminopentanoate + 2-Oxoglutarate <=> 5-Oxopentanoate + L-Glutamate (R02274, EC 2.6.1.48). Catalysed by 4-aminobutyrate aminotransferase / (S)-3-amino-2-methylpropionate transaminase / 5-aminovalerate transaminase: BEH_06685.
- 5-Oxopentanoate <=> Glutarate. 5-Oxopentanoate + NAD+ + H2O <=> Glutarate + NADH + H+ (R02401, EC 1.2.1.20). Catalysed by succinate-semialdehyde dehydrogenase / glutarate-semialdehyde dehydrogenase: gabD (BEH_01130), gabD (BEH_06695).
- Crotonoyl-CoA => (S)-3-Hydroxybutanoyl-CoA. (S)-3-Hydroxybutanoyl-CoA <=> Crotonoyl-CoA + H2O (R03026, EC 4.2.1.17). Catalysed by enoyl-CoA hydratase: BEH_11180.
- Acetoacetyl-CoA => Acetyl-CoA. 2 Acetyl-CoA <=> CoA + Acetoacetyl-CoA (R00238, EC 2.3.1.9). Catalysed by acetyl-CoA C-acetyltransferase: BEH_06750, BEH_17045, BEH_19265, BEH_23580.
- [Dihydrolipoyllysine-residue succinyltransferase] S-glutaryldihydrolipoyllysine => Glutaryl-CoA. Glutaryl-CoA + Enzyme N6-(dihydrolipoyl)lysine <=> CoA + [Dihydrolipoyllysine-residue succinyltransferase] S-glutaryldihydrolipoyllysine (R02571, EC 2.3.1.61). Catalysed by 2-oxoglutarate dehydrogenase E2 component (dihydrolipoamide succinyltransferase): BEH_07075.
- Enzyme N6-(dihydrolipoyl)lysine => Enzyme N6-(lipoyl)lysine. Enzyme N6-(dihydrolipoyl)lysine + NAD+ <=> Enzyme N6-(lipoyl)lysine + NADH + H+ (R07618, EC 1.8.1.4). Catalysed by dihydrolipoyl dehydrogenase: BEH_05245, BEH_09905, BEH_19435.
- L-Lysine <=> (3S)-3,6-Diaminohexanoate (R00461, EC 5.4.3.2). Catalysed by lysine 2,3-aminomutase: BEH_06230.
- Acetoacetate + Butanoyl-CoA => Acetoacetyl-CoA. Butanoyl-CoA + Acetoacetate <=> Butanoic acid + Acetoacetyl-CoA (R01365, EC 2.8.3.9). Catalysed by acetate CoA/acetoacetate CoA-transferase alpha subunit: BEH_06210; acetate CoA/acetoacetate CoA-transferase beta subunit: BEH_06215.
- D-Lysine <=> 6-Amino-2-oxohexanoate. D-Lysine + 2-Oxo acid <=> 6-Amino-2-oxohexanoate + D-Amino acid (R02851, EC 2.6.1.21). Catalysed by D-alanine transaminase: BEH_06240.
- 4-Trimethylammoniobutanal => 4-Trimethylammoniobutanoate. 4-Trimethylammoniobutanal + NAD+ + H2O <=> 4-Trimethylammoniobutanoate + NADH + H+ (R03283, EC 1.2.1.3). Catalysed by aldehyde dehydrogenase (NAD+): BEH_02420, BEH_03240, BEH_09470, BEH_11190, BEH_12000, BEH_13370, BEH_14660.
